Organism: Oryza alta
Source: MapMan bin assignment (PLAZA 5.0)

Genes assigned to this bin (5):
GWHGAZTO068168, GWHGAZTO016452, GWHGAZTO089952, GWHGAZTO042301, GWHGAZTO042302

MapMan bin: Coenzyme metabolism > coenzyme A biosynthesis > phosphopantetheine adenylyl transferase
Identifier: 7.4.5
Parent bin: Coenzyme metabolism > coenzyme A biosynthesis
